Exchange and demand reactions in Thiothrix caldifontis DSM 21228
Subsystem of EMBL GEMs Thiothrix caldifontis DSM 21228, a genome-scale metabolic model of Thiothrix caldifontis DSM 21228. It holds 142 reactions.

Boundary reactions, extracellular space, both ways: (S)-Propane-1,2-diol; D-Glucose; H2O; 2',3'-Cyclic AMP; 2',3'-Cyclic CMP; 2',3'-Cyclic GMP; 2',3'-Cyclic UMP; H+; D-Glycerate 2-phosphate; L-Leucine; 3'-AMP; 3'-cmp; 3'-GMP; 3 Hydroxyphenylacetic acid; 3-Oxoadipate; 3-Phospho-D-glycerate; 3'-UMP; 4-Aminobenzoate; 4-Hydroxybenzoate; L-Alanine; 4-Hydroxy-L-threonine; Chloride; Acetaldehyde; Acetate; Cis-Aconitate; Phosphate; Ammonium; D-Alanyl-D-alanine; L-Cysteine; D-Alanine; Glycine; Allantoin; D Arabinose; Fe3+; L-Lysine; Ornithine; L-Aspartate; Potassium; L-Proline; Cellobiose; Methanol; Butyrate (n-C4:0); Benzoate; Calcium; Magnesium; Mn2+; Co2+; Zinc; Succinate; Formate; Cold adapted KDO(2)-lipid (A); CO2; Cu2+; O2; L-Glutamate; Cytidine; Decanoate (n-C10:0); Dodecanoate (n-C12:0); 2-3-dihydroxybenzoylserine trimer-Fe-III; D-Lactate; Dimethyl sulfide; Dimethyl sulfoxide; Deoxyribose; D-Serine; Phosphoethanolamine KDO(2)-lipid (A); Hexadecanoate (n-C16:0); Hexadecenoate (n-C16:1); Octadecanoate (n-C18:0); Octadecenoate (n-C18:1); Tetradecanoate (n-C14:0); Ethanol; H2; Fe2+; Enterochelin; Ferrioxamine-B-fe; Ferrioxamine-B; Formamide; D-Fructose; Sn-Glycero-3-phosphoethanolamine; Reduced glutathione; D-Gluconate; D-Glucuronate; Glycerol 3-phosphate; Glycine betaine; Glycerol; 4-Amino-4-deoxy-L-arabinose modified core oligosaccharide lipid A (G. metallireducens, variant 1); Oxidized glutathione; Hydrogen peroxide; Guanine; Hydrogen sulfide; 4-Hydroxyphenylacetate; Hypoxanthine; Hexanoate (n-C6:0); Isocitrate; L-Isoleucine; KDO(2)-lipid IV(A); L-Lactate; Maltohexaose; D-Mannose 6-phosphate; Mannotriose (beta-1,4); Melibiose; Molybdate; Undecaprenyl diphosphate; NMN; Nitrite; N Ribosylnicotinamide C11H15N2O5; Nitrate; Uridine; Oxaloacetate; Undecaprenyl diphosphate galactose-rhamnose-mannose-abequose-acetyl; Octanoate (n-C8:0); Phenylacetic acid; Propionate (n-C3:0); Phenylpropanoate; L-Prolinylglycine; Putrescine; Pyruvate; Sulfate; L-Valine; Raffinose; Spermidine; Sulfite; Sulfur; D-tartrate; Tetrathionate; Toluene; Thiosulfate; Tetradecenoate (n-C14:1); Undecaprenyl phosphate; Xanthosine; Xylan (12 backbone units, 3 glcur side chain); Xylan (4 backbone units, 1 glcur side chain); Xylan (8 backbone units, 2 glcur side chain); L-Xylulose.

Boundary reactions, cytosol, leaves the system: 2-Octaprenyl-6-hydroxyphenol; P-Cresol; 4-Hydroxy-benzyl alcohol; 5'-deoxyribose; Bis-molybdopterin guanine dinucleotide; Heme O; Lipoate (protein bound); Siroheme.